3-deoxy-D-manno-octulosonate biosynthesis in Rhodoferax fermentans

Class: Carbohydrate biosynthesis. Proteins placed by automatic annotation (unreviewed entries).

Sub-pathway: 3-deoxy-D-manno-octulosonate from D-ribulose 5-phosphate
Step 2 of 3: 3-deoxy-8-phosphooctulonate synthase (EC 2.5.1.55). Genes: kdsA (RF819_01695, A0A1T1AN67)
  D-arabinose 5-phosphate + phosphoenolpyruvate + H2O = 3-deoxy-alpha-D-manno-2-octulosonate-8-phosphate + phosphate [RHEA:14053]
